L-fucose degradation in Actinomyces radicidentis

Class: Carbohydrate degradation. Proteins placed by automatic annotation (unreviewed entries).

Sub-pathway: L-lactaldehyde and glycerone phosphate from L-fucose
Step 1 of 3: L-fucose isomerase (EC 5.3.1.25). Genes: fucI (AXF14_12455, A0A0X8JGK3)
  L-fucose = L-fuculose [RHEA:17233]
